MapMan bin: RNA processing > organelle machinery > RNA modification > C-to-U RNA editing > PPR-type RNA editing factor activities > RNA editing factor (OTP84)
Species: Oryza alta
Database: MapMan bin assignment (PLAZA 5.0)
Identifier: 16.11.3.3.4.49
Parent bin: RNA processing > organelle machinery > RNA modification > C-to-U RNA editing > PPR-type RNA editing factor activities

Genes assigned to this bin (2):
- GWHGAZTO027836
- GWHGAZTO077708
